L-phenylalanine degradation in Actinoplanes italicus

Class: Amino-acid degradation. Proteins placed by automatic annotation (unreviewed entries).

Other members. Genes: CLV67_11856 (A0A2T0K1N8)
